One subsystem of EMBL GEMs Acidocella facilis ATCC 35904, a genome-scale metabolic model of Acidocella facilis ATCC 35904: 15 reactions and 17 genes.
The model file names no subsystems; reactions are grouped by the subsystem or pathway that their identifiers have in BiGG, VMH, KEGG or MetaCyc, so a group may be only a fragment of its pathway.

1. Phosphoribosylpyrophosphate synthetase, EC 2.7.6.1
   ATP + Alpha-D-Ribose 5-phosphate <=> AMP + H+ + 5-Phospho-alpha-D-ribose 1-diphosphate  (cytosol)
   Genes: WP_008493533.1

2. ATP phosphoribosyltransferase, EC 2.4.2.17
   ATP + 5-Phospho-alpha-D-ribose 1-diphosphate => Diphosphate + 1-(5-Phosphoribosyl)-ATP  (cytosol)
   Genes: WP_008492221.1

3. Phosphoribosyl-ATP pyrophosphatase, EC 3.6.1.31
   H2O + 1-(5-Phosphoribosyl)-ATP => H+ + Diphosphate + 1-(5-Phosphoribosyl)-AMP  (cytosol)
   Genes: WP_026438673.1

4. Phosphoribosyl-AMP cyclohydrolase, EC 3.5.4.19
   H2O + 1-(5-Phosphoribosyl)-AMP => 1-(5-Phosphoribosyl)-5-[(5-phosphoribosylamino)methylideneamino]imidazole-4-carboxamide  (cytosol)
   Genes: WP_026440098.1

5. 1-(5-phosphoribosyl)-5-[(5-phosphoribosylamino)methylideneamino)imidazole-4-carboxamide isomerase, EC 5.3.1.16
   1-(5-Phosphoribosyl)-5-[(5-phosphoribosylamino)methylideneamino]imidazole-4-carboxamide <=> 5-[(5-phospho-1-deoxyribulos-1-ylamino)methylideneamino]-1-(5-phosphoribosyl)imidazole-4-carboxamide  (cytosol)
   Genes: WP_026438675.1

6. Imidazole-glycerol-3-phosphate synthase, EC 4.1.3.-
   L-Glutamine + 5-[(5-phospho-1-deoxyribulos-1-ylamino)methylideneamino]-1-(5-phosphoribosyl)imidazole-4-carboxamide => 5-Amino-1-(5-Phospho-D-ribosyl)imidazole-4-carboxamide + D-erythro-1-(Imidazol-4-yl)glycerol 3-phosphate + L-Glutamate + H+  (cytosol)
   Genes: WP_026438674.1 or (WP_026438674.1 and WP_026438677.1)

7. Imidazoleglycerol-phosphate dehydratase, EC 4.2.1.19
   D-erythro-1-(Imidazol-4-yl)glycerol 3-phosphate => H2O + 3-(Imidazol-4-yl)-2-oxopropyl phosphate  (cytosol)
   Genes: WP_008492945.1

8. Histidinol-phosphate transaminase, EC 2.6.1.9
   L-Glutamate + 3-(Imidazol-4-yl)-2-oxopropyl phosphate => 2-Oxoglutarate + L-Histidinol phosphate  (cytosol)
   Genes: WP_008491995.1

9. Histidinol-phosphatase, EC 3.1.3.15
   H2O + L-Histidinol phosphate => L-Histidinol + Phosphate  (cytosol)
   Genes: WP_008492945.1 or WP_081822089.1

10. Histidinol dehydrogenase, EC 1.1.1.23
   H2O + L-Histidinol + 2 NAD+ => 3 H+ + L-Histidine + 2 NADH  (cytosol)
   Genes: WP_026440411.1 or WP_026440683.1

11. Histidase r, EC 4.3.1.3
   L-Histidine => Ammonium + Urocanate  (cytosol)
   Genes: WP_026440249.1

12. Urocanase, EC 4.2.1.49
   H2O + Urocanate => 4-Imidazolone-5-propanoate  (cytosol)
   Genes: WP_026440250.1

13. Imidazolonepropionase, EC 3.5.2.7
   H2O + 4-Imidazolone-5-propanoate => H+ + N-Formimidoyl-L-glutamate  (cytosol)
   Genes: WP_026440248.1

14. FORGLUIH, EC 3.5.3.13
   2 H+ + H2O + N-Formimidoyl-L-glutamate => Ammonia + N-Formyl-L-glutamate  (cytosol)
   Genes: WP_051622355.1

15. N-Formyl-L-glutamate amidohydrolase, EC 3.5.1.68
   H2O + N-Formyl-L-glutamate => Formate + L-Glutamate + 2 H+  (cytosol)
   Genes: WP_026439995.1

Genes: WP_008492221.1, WP_051622355.1, WP_026440249.1, WP_026440411.1, WP_026440683.1, WP_008492945.1, WP_081822089.1, WP_008491995.1, WP_026438674.1, WP_026438677.1, WP_026440248.1, WP_026439995.1, WP_026440098.1, WP_026438673.1, WP_026438675.1, WP_008493533.1, WP_026440250.1

Subsystem: Histidine metabolism